1,2-propanediol degradation in Gracilibacillus kekensis

Class: Polyol metabolism. Proteins placed by automatic annotation (unreviewed entries).

Member: phosphate propanoyltransferase (EC 2.3.1.222). Genes: SAMN05216179_3639 (A0A1M7QVB6)
  propanoyl-CoA + phosphate = propanoyl phosphate + CoA [RHEA:28046]
